Organism: Microbispora bryophytorum. Proteins placed by automatic annotation (unreviewed entries).

Sub-pathway: 7,8-diaminononanoate from 8-amino-7-oxononanoate (SAM route)
Step 1 of 1: adenosylmethionine--8-amino-7-oxononanoate transaminase (EC 2.6.1.62). Genes: bioA (GCM10011574_09620, A0A8H9GZP2)
  (8S)-8-amino-7-oxononanoate + S-adenosyl-L-methionine = S-adenosyl-4-methylsulfanyl-2-oxobutanoate + (7R,8S)-7,8-diammoniononanoate [RHEA:16861]

Sub-pathway: biotin from 7,8-diaminononanoate
Step 1 of 2: dethiobiotin synthase (EC 6.3.3.3). Genes: bioD (GCM10011574_69090, A0A8H9H6B1)
  (7R,8S)-7,8-diammoniononanoate + CO2 + ATP = (4R,5S)-dethiobiotin + ADP + phosphate + 3 H(+) [RHEA:15805]
Step 2 of 2: biotin synthase (EC 2.8.1.6). Genes: bioB (GCM10011574_69100, A0A8H9H5T2)
  (4R,5S)-dethiobiotin + (sulfur carrier)-SH + 2 reduced [2Fe-2S]-[ferredoxin] + 2 S-adenosyl-L-methionine = (sulfur carrier)-H + biotin + 2 5'-deoxyadenosine + 2 L-methionine + 2 oxidized [2Fe-2S]-[ferredoxin] [RHEA:22060]

Pathway: biotin biosynthesis (cofactor biosynthesis) in Microbispora bryophytorum.
